MapMan bin: Solute transport > carrier-mediated transport > MFS superfamily
Species: Arabidopsis thaliana
Database: MapMan bin assignment (Mercator4 X4, Ensembl Plants 39)
Identifier: 24.2.2
Parent bin: Solute transport > carrier-mediated transport
Child terms with annotated genes: Solute transport > carrier-mediated transport > MFS superfamily > SP family (42); Solute transport > carrier-mediated transport > MFS superfamily > DHA-1 family (10); Solute transport > carrier-mediated transport > MFS superfamily > OCT family (7); Solute transport > carrier-mediated transport > MFS superfamily > SUT/SUC sugar transporter (7); Solute transport > carrier-mediated transport > MFS superfamily > BT1 small solute transporter (9); Solute transport > carrier-mediated transport > MFS superfamily > PHT1 phosphate transporter (10); Solute transport > carrier-mediated transport > MFS superfamily > PHT4 phosphate transporter (5); Solute transport > carrier-mediated transport > MFS superfamily > G3P organic phosphate/glycerol-3-phosphate permease (4); Solute transport > carrier-mediated transport > MFS superfamily > NRT1/PTR anion transporter (47); Solute transport > carrier-mediated transport > MFS superfamily > NRT2 nitrate transporter (4); Solute transport > carrier-mediated transport > MFS superfamily > NGT N-acetylglucosamine transporter (2); Solute transport > carrier-mediated transport > MFS superfamily > OATP organic anion transporter (3); Solute transport > carrier-mediated transport > MFS superfamily > FPN iron-regulated metal cation transporter (3); Solute transport > carrier-mediated transport > MFS superfamily > MFS-type solute transporter (3); Solute transport > carrier-mediated transport > MFS superfamily > MFS-type solute transporter (2)

Solute transport > carrier-mediated transport > MFS superfamily > SP family (42):
INT3, SFP1, STP2, STP4, AT5G26250, AT5G17010, SGB1, STP9, AT3G05150, AT1G54730, AT4G04760, AT3G05155, TMT2, PGLCT, SFP2, AT3G05400, AT1G19450, ESL1, PMT6, AT3G20460, AT1G34580, STP7, AT1G67300, TMT1, VGT1,
AT2G48020, STP12, AT2G20780, ERD6, AT4G04750, PMT2, AT5G61520, PMT1, AT3G05165, INT4, STP6, TMT3, AT1G08890, AT1G08900, STP14, AT1G05030, AT3G05160

Solute transport > carrier-mediated transport > MFS superfamily > DHA-1 family (10):
- AT4G11810 (Major Facilitator Superfamily with SPX (SYG1/Pho81/XPR1) domain-containing protein)
- ZIFL1 (zinc induced facilitator-like 1)
- AT2G16990 (Major facilitator superfamily protein)
- AT2G16980 (Major facilitator superfamily protein)
- MEE15 (Major facilitator superfamily protein)
- AT4G22990 (Major Facilitator Superfamily with SPX (SYG1/Pho81/XPR1) domain-containing protein)
- AT5G42210 (Major facilitator superfamily protein)
- ZIF1 (zinc induced facilitator 1)
- ZIFL2 (zinc induced facilitator-like 2)
- AT1G63010 (Major Facilitator Superfamily with SPX (SYG1/Pho81/XPR1) domain-containing protein)

Solute transport > carrier-mediated transport > MFS superfamily > OCT family (7):
NiaP, OCT1, OCT2, OCT3, OCT4, OCT5, OCT6

Solute transport > carrier-mediated transport > MFS superfamily > SUT/SUC sugar transporter (7):
SUC1, SUC2, SUC5, SUC6, SUC7, SUC8, SUC9

Solute transport > carrier-mediated transport > MFS superfamily > BT1 small solute transporter (9):
AT1G04570, AT1G64890, AT1G79710, AT2G32040, AT2G33280, AT5G10820, AT5G25040, AT5G25050, AT5G54860

Solute transport > carrier-mediated transport > MFS superfamily > PHT1 phosphate transporter (10):
- AT4G08878 (Major facilitator superfamily protein)
- AT4G08895 (inorganic phosphate transporter family protein)
- PHT1;1 (phosphate transporter 1;1)
- PHT1;2 (phosphate transporter 2)
- PHT1;3 (phosphate transporter 1;3)
- PHT1;5 (phosphate transporter 1;5)
- PHT1;6 (phosphate transporter 1;6)
- PHT1;7 (phosphate transporter 1;7)
- PHT1;8 (phosphate transporter 1;8)
- PHT1;9 (phosphate transporter 1;9)

Solute transport > carrier-mediated transport > MFS superfamily > PHT4 phosphate transporter (5):
- PHT4;1 (phosphate transporter 4;1)
- PHT4;2 (phosphate transporter 4;2)
- PHT4;3 (phosphate transporter 4;3)
- PHT4;5 (phosphate transporter 4;5)
- PHT4;6 (phosphate transporter 4;6)

Solute transport > carrier-mediated transport > MFS superfamily > G3P organic phosphate/glycerol-3-phosphate permease (4):
G3Pp1, G3Pp2, G3Pp3, G3Pp5

Solute transport > carrier-mediated transport > MFS superfamily > NRT1/PTR anion transporter (47):
- NRT1.7 (nitrate transporter 1.7)
- AT3G16180 (Major facilitator superfamily protein)
- AT5G11570 (Major facilitator superfamily protein)
- AT1G72125 (Major facilitator superfamily protein)
- AT3G01350 (Major facilitator superfamily protein)
- AT3G53960 (Major facilitator superfamily protein)
- PTR3 (peptide transporter 3)
- AT3G45720 (Major facilitator superfamily protein)
- AT5G62730 (Major facilitator superfamily protein)
- AT1G22550 (Major facilitator superfamily protein)
- PTR6 (Major facilitator superfamily protein)
- NRT1.6 (nitrate transporter 1.6)
- AT2G37900 (Major facilitator superfamily protein)
- AT1G27040 (Major facilitator superfamily protein)
- AT5G19640 (Major facilitator superfamily protein)
- PTR5 (peptide transporter 5)
- NRT1.1 (nitrate transporter 1.1)
- GTR1 (Major facilitator superfamily protein)
- AT3G45680 (Major facilitator superfamily protein)
- AT3G54450 (Major facilitator superfamily protein)
- AT5G46040 (Major facilitator superfamily protein)
- AT1G22570 (Major facilitator superfamily protein)
- AT5G14940 (Major facilitator superfamily protein)
- AT1G72130 (Major facilitator superfamily protein)
- AT3G25280 (Major facilitator superfamily protein)
- AT3G45660 (Major facilitator superfamily protein)
- AT1G68570 (Major facilitator superfamily protein)
- AT3G45690 (Major facilitator superfamily protein)
- AT1G52190 (Major facilitator superfamily protein)
- AT1G22540 (Major facilitator superfamily protein)
- NAXT1 (nitrate excretion transporter1)
- PTR1 (peptide transporter 1)
- AT2G26690 (Major facilitator superfamily protein)
- NRT1.9 (Major facilitator superfamily protein)
- AT3G25260 (Major facilitator superfamily protein)
- AT3G45710 (Major facilitator superfamily protein)
- GTR2 (Major facilitator superfamily protein)
- AT1G33440 (Major facilitator superfamily protein)
- AT1G72140 (Major facilitator superfamily protein)
- AT3G45700 (Major facilitator superfamily protein)
- AT5G28470 (Major facilitator superfamily protein)
- NRT1.8 (NITRATE TRANSPORTER 1.8)
- AT1G69860 (Major facilitator superfamily protein)
- AT2G38100 (proton-dependent oligopeptide transport (POT) family protein)
- AT1G72120 (Major facilitator superfamily protein)
- PTR4 (Major facilitator superfamily protein)
- NRT1:2 (nitrate transporter 1:2)

Solute transport > carrier-mediated transport > MFS superfamily > NRT2 nitrate transporter (4):
NRT2.7 NRT2.6 NRT2.3 NRT2.2

Solute transport > carrier-mediated transport > MFS superfamily > NGT N-acetylglucosamine transporter (2):
AT1G18010, AT1G18000

Solute transport > carrier-mediated transport > MFS superfamily > OATP organic anion transporter (3):
AT2G22730 AT5G64500 AT5G65687

Solute transport > carrier-mediated transport > MFS superfamily > FPN iron-regulated metal cation transporter (3):
IREG3, IREG2, IREG1

Solute transport > carrier-mediated transport > MFS superfamily > MFS-type solute transporter (3):
- AT1G64650 (Major facilitator superfamily protein)
- AT2G23093 (Major facilitator superfamily protein)
- AT3G49310 (Major facilitator superfamily protein)

Solute transport > carrier-mediated transport > MFS superfamily > MFS-type solute transporter (2):
AT2G18590, AT5G10190
